Prephenate biosynthesis in Ascoidea rubescens DSM 1968

Class: Metabolic intermediate biosynthesis. Proteins placed by automatic annotation (unreviewed entries).

Sub-pathway: prephenate from chorismate
Step 1 of 1: chorismate mutase (EC 5.4.99.5). Genes: ASCRUDRAFT_73600 (A0A1D2VQE9)
  chorismate = prephenate [RHEA:13897]
